Organism: Amblyomma maculatum. Proteins placed by automatic annotation (unreviewed entries).

Other members. Genes: G3MPU2

Pathway: tetrahydrofolate interconversion (one-carbon metabolism) in Amblyomma maculatum.
